Nitrogen metabolism - Apilactobacillus apinorum
KEGG pathway aapn00910
Organism: Apilactobacillus apinorum (Prokaryotes > Bacteria > Bacilli > Apilactobacillus)
The steps and any description are KEGG's general ones. This genome's genes are matched to them by orthology.
Class: Metabolism > Energy metabolism

## Reactions
- Ammonia => L-Glutamine. ATP + L-Glutamate + Ammonia <=> ADP + Orthophosphate + L-Glutamine (R00253, EC 6.3.1.2). Catalysed by glutamine synthetase: AAPFHON13_07100.
- CO2 => HCO3-. HCO3- + H+ <=> CO2 + H2O (R10092, EC 4.2.1.1). Catalysed by carbonic anhydrase: AAPFHON13_10860.
